Organism: Romboutsia hominis. Proteins placed by automatic annotation (unreviewed entries).

Sub-pathway: UDP-N-acetyl-alpha-D-glucosamine from N-acetyl-alpha-D-glucosamine 1-phosphate
Step 1 of 1: UDP-N-acetylglucosamine diphosphorylase (EC 2.7.7.23); glucosamine-1-phosphate N-acetyltransferase (EC 2.3.1.157). Genes: glmU (FRIFI_0024, A0A2P2BME2)
  N-acetyl-alpha-D-glucosamine 1-phosphate + UTP + H(+) = UDP-N-acetyl-alpha-D-glucosamine + diphosphate [RHEA:13509]
  alpha-D-glucosamine 1-phosphate + acetyl-CoA = N-acetyl-alpha-D-glucosamine 1-phosphate + CoA + H(+) [RHEA:13725]

Pathway: UDP-N-acetyl-alpha-D-glucosamine biosynthesis (nucleotide-sugar biosynthesis) in Romboutsia hominis.
